GDP-alpha-D-mannose biosynthesis in Thalictrum thalictroides

Class: Nucleotide-sugar biosynthesis. Proteins placed by automatic annotation (unreviewed entries).

Sub-pathway: alpha-D-mannose 1-phosphate from D-fructose 6-phosphate
Step 1 of 2: mannose-6-phosphate isomerase (EC 5.3.1.8). Genes: FRX31_015704 (A0A7J6WBH7), FRX31_015417 (A0A7J6WC34), FRX31_004915 (A0A7J6XAW7)
  D-mannose 6-phosphate = D-fructose 6-phosphate [RHEA:12356]
Step 2 of 2: phosphomannomutase (EC 5.4.2.8). Genes: FRX31_018964 (A0A7J6W4M2)
  alpha-D-mannose 1-phosphate = D-mannose 6-phosphate [RHEA:11140]

Not placed at a step:
Other members. Genes: FRX31_029552 (A0A7J6V757), FRX31_016930 (A0A7J6W9A1), FRX31_004255 (A0A7J6XB57)
